Pathway: Benzoate degradation - Salicibibacter halophilus
KEGG pathway sale00362
Organism: Salicibibacter halophilus (Prokaryotes > Bacteria > Bacilli > Salicibibacter)
Projected from a reference pathway through KEGG orthologs, so not all of it need apply to this organism.
Class: Metabolism > Xenobiotics biodegradation and metabolism

## Reactions
  Catechol => 2-Hydroxymuconate semialdehyde. Catechol + Oxygen <=> 2-Hydroxymuconate semialdehyde (R00816, EC 1.13.11.2). Catalysed by catechol 2,3-dioxygenase: EPH95_15075; catechol 2,3-dioxygenase: EPH95_09290.
  2-Hydroxy-2,4-pentadienoate => 4-Hydroxy-2-oxopentanoate. 2-Hydroxy-2,4-pentadienoate + H2O <=> 4-Hydroxy-2-oxopentanoate (R02601, EC 4.2.1.80). Catalysed by 2-keto-4-pentenoate hydratase: EPH95_15030.
  4-Hydroxy-2-oxopentanoate => Acetaldehyde + Pyruvate. Acetaldehyde + Pyruvate <=> 4-Hydroxy-2-oxopentanoate (R00750, EC 4.1.3.39). Catalysed by 4-hydroxy 2-oxovalerate aldolase: dmpG (EPH95_15040).
  Acetaldehyde <=> Acetyl-CoA. Acetaldehyde + CoA + NAD+ <=> Acetyl-CoA + NADH + H+ (R00228, EC 1.2.1.10). Catalysed by acetaldehyde/propanal dehydrogenase: EPH95_15035.
  2-Hydroxymuconate semialdehyde => 2-Hydroxymuconate. 2-Hydroxymuconate semialdehyde + NAD+ + H2O <=> 2-Hydroxymuconate + NADH + H+ (R02762, EC 1.2.1.85). Catalysed by aminomuconate-semialdehyde/2-hydroxymuconate-6-semialdehyde dehydrogenase: EPH95_15025.
  2-Hydroxymuconate <=> gamma-Oxalocrotonate (R03966, EC 5.3.2.6). Catalysed by 4-oxalocrotonate tautomerase: EPH95_15050.
  gamma-Oxalocrotonate => 2-Hydroxy-2,4-pentadienoate. gamma-Oxalocrotonate <=> 2-Hydroxy-2,4-pentadienoate + CO2 (R02602, EC 4.1.1.77). Catalysed by 2-oxo-3-hexenedioate decarboxylase: EPH95_15045.
  3-Oxoadipyl-CoA => Succinyl-CoA + Acetyl-CoA. Succinyl-CoA + Acetyl-CoA <=> CoA + 3-Oxoadipyl-CoA (R00829, EC 2.3.1.16). Catalysed by acetyl-CoA acyltransferase: EPH95_09325, EPH95_13380, EPH95_16450.
  Parapyruvate => Pyruvate. Parapyruvate <=> 2 Pyruvate (R00008, EC 4.1.3.17). Catalysed by 4-hydroxy-4-methyl-2-oxoglutarate aldolase: EPH95_12565.
  3-Hydroxypimeloyl-CoA => 3-Oxopimeloyl-CoA. 3-Hydroxypimeloyl-CoA + NAD+ <=> 3-Oxopimeloyl-CoA + NADH + H+ (R05305, EC 1.1.1.35). Catalysed by 3-hydroxyacyl-CoA dehydrogenase: EPH95_09330.
  3-Oxopimeloyl-CoA => Glutaryl-CoA. 3-Oxopimeloyl-CoA + CoA <=> Glutaryl-CoA + Acetyl-CoA (R05586, EC 2.3.1.16). Catalysed by acetyl-CoA acyltransferase: EPH95_09325, EPH95_13380, EPH95_16450.
  Crotonoyl-CoA => (S)-3-Hydroxybutanoyl-CoA. (S)-3-Hydroxybutanoyl-CoA <=> Crotonoyl-CoA + H2O (R03026, EC 4.2.1.17). Catalysed by enoyl-CoA hydratase: EPH95_15285.
  (S)-3-Hydroxybutanoyl-CoA => Acetoacetyl-CoA. (S)-3-Hydroxybutanoyl-CoA + NADP+ <=> Acetoacetyl-CoA + NADPH + H+ (R01976, EC 1.1.1.157). Catalysed by 3-hydroxybutyryl-CoA dehydrogenase: EPH95_03250, EPH95_03265, EPH95_03320, EPH95_14705.
  Acetoacetyl-CoA => Acetyl-CoA. 2 Acetyl-CoA <=> CoA + Acetoacetyl-CoA (R00238, EC 2.3.1.16, 2.3.1.9). Catalysed by acetyl-CoA C-acetyltransferase: EPH95_02005, EPH95_03255, EPH95_03355, EPH95_04325, EPH95_04480, EPH95_11605, EPH95_16075; acetyl-CoA acyltransferase: EPH95_09325, EPH95_13380, EPH95_16450.
  Glutaryl-CoA => Glutaconyl-1-CoA. Glutaryl-CoA + Acceptor <=> Glutaconyl-1-CoA + Reduced acceptor (R05579, EC 1.3.99.32). Catalysed by glutaryl-CoA dehydrogenase (non-decarboxylating): EPH95_09035.
  4-Carboxy-4-hydroxy-2-oxoadipate <=> Oxaloacetate + Pyruvate (R00350, EC 4.1.3.17). Catalysed by 4-hydroxy-4-methyl-2-oxoglutarate aldolase: EPH95_12565.
  3-Sulfocatechol => 2-Hydroxymuconate. 3-Sulfocatechol + Oxygen + H2O <=> 2-Hydroxymuconate + Sulfite (R07795, EC 1.13.11.2). Catalysed by catechol 2,3-dioxygenase: EPH95_15075; catechol 2,3-dioxygenase: EPH95_09290.

## Other genes on the map
  EPH95_03420: 3-oxoacid CoA-transferase subunit
  EPH95_03415: 3-oxoacid CoA-transferase subunit

## Modules complete in this genome
  Catechol meta-cleavage, catechol => acetyl-CoA / 4-methylcatechol => propanoyl-CoA (M00569)
